Type VIII secretion system in Desulfocurvibacter africanus sub africanus Walvis Bay

Genome GCF_000212675.2 (Thermodesulfobacteriota); 3 of 4 orthologous groups present.

- CsgA, Curli fimbriae curlin subunit, CsgA/CsgB family (COG6058): DESAF_RS03895 (WP_237707680.1, 202 aa)
- CsgE, Type VIII secretion (curli biogenesis) periplasmic component CsgE (COG6060): DESAF_RS07270 (WP_014259583.1, 138 aa)
- CsgF, Type VIII secretion (curli biogenesis) assembly factor CsgF (COG6061): DESAF_RS07275 (WP_014259584.1, 136 aa)
Not found in this genome: CsgC (COG6059)
